Transport, Outer Membrane in Burkholderia pseudomallei K96243
Subsystem of EMBL GEMs Burkholderia pseudomallei K96243, a genome-scale metabolic model of Burkholderia pseudomallei K96243. It holds 23 reactions and 8 genes.
The model file names no subsystems; reactions are grouped by the subsystem or pathway that their identifiers have in BiGG, VMH, KEGG or MetaCyc, so a group may be only a fragment of its pathway.

reaction | equation | compartment | EC | gene rule | PMID
3,4DHBZt2 | 3,4-Dihydroxybenzoate [extracellular space] ⇌ 3,4-Dihydroxybenzoate [periplasm] | several | - | YP_107509.1 | -
DHCINM transport via diffusion  extracellular to periplasm | 3,4-Dihydroxy-trans-cinnamate [extracellular space] ⇌ 3,4-Dihydroxy-trans-cinnamate [periplasm] | several | - | - | -
3-methylbutanoic acid transport via diffusion (extracellular to periplasm) | 3-Methylbutanoic acid [extracellular space] ⇌ 3-Methylbutanoic acid [periplasm] | several | - | YP_107627.1 or YP_109361.1 | -
3OXOADPt LPAREN ex RPAREN | 3-Oxoadipate [extracellular space] ⇌ 3-Oxoadipate [periplasm] | several | - | - | -
4-Hydroxybenzoate transport (extracellular) | 4-Hydroxybenzoate [extracellular space] ⇌ 4-Hydroxybenzoate [periplasm] | several | - | YP_107627.1 or YP_109361.1 | -
Arsenate transporter (extracellular to periplasm) | Arsenate [extracellular space] ⇌ Arsenate [periplasm] | several | - | YP_107627.1 or YP_109361.1 | -
Butanol transport via diffusion (extracellular to periplasm) | Butanol [extracellular space] ⇌ Butanol [periplasm] | several | - | YP_107627.1 or YP_109361.1 | -
Benzaldehyde transport via diffusion (Extra-organism to periplasm) | Benzaldehyde [periplasm] ⇌ Benzaldehyde [extracellular space] | several | - | YP_107627.1 or YP_109361.1 | -
Benzoate transport via diffusion (extracellular to periplasm) | Benzoate [extracellular space] ⇌ Benzoate [periplasm] | several | - | YP_107627.1 or YP_109361.1 | -
CHOLS LPAREN ex RPAREN | Choline sulfate [extracellular space] ⇌ Choline sulfate [periplasm] | several | - | YP_109102.1 | -
Conyferyl alcohol transport via diffusion  extracellular to periplasm | Coniferol [extracellular space] ⇌ Coniferol [periplasm] | several | - | - | -
Cromate transport via diffusion (extracellular to periplasm) | Chromate [extracellular space] ⇌ Chromate [periplasm] | several | - | YP_107627.1 or YP_109361.1 | -
Guanine transport via diffusion (extracellular to periplasm) | Guanine [extracellular space] ⇌ Guanine [periplasm] | several | - | YP_107627.1 or YP_109361.1 | -
4-hydroxyphenylacetate transport via diffusion (extracellular to periplasm) | 4-Hydroxyphenylacetate [extracellular space] ⇌ 4-Hydroxyphenylacetate [periplasm] | several | - | YP_109953.1 | -
Isobutyrate transport via diffusion (extracellular to periplasm) | Isobutyrate [extracellular space] ⇌ Isobutyrate [periplasm] | several | - | YP_107627.1 or YP_109361.1 | -
KDO(2)-lipid IV A transport via vector (periplasm to extracellular) | KDO(2)-lipid IV(A) [periplasm] → KDO(2)-lipid IV(A) [extracellular space] | several | - | - | -
T4HCINNM transport via diffusion  extracellular to periplasm | Trans 4 Hydroxycinnamate [extracellular space] ⇌ Trans 4 Hydroxycinnamate [periplasm] | several | - | - | -
Toluene  outer membrane porin transport | Toluene [extracellular space] ⇌ Toluene [periplasm] | several | - | YP_107627.1 or YP_109361.1 | -
Uridine transport via diffusion (extracellular to periplasm) | Uridine [extracellular space] ⇌ Uridine [periplasm] | several | - | - | -
Novobiocin transport via diffusion (extracellular to periplasm) | Novobiocin [extracellular space] ⇌ Novobiocin [periplasm] | several | - | none (spontaneous) | -
Novobiocin transport via TolC system | H+ [periplasm] + Novobiocin [periplasm] → H+ [cytosol] + Novobiocin [extracellular space] | several | - | YP_107438.1 and YP_107439.1 and YP_111296.1 | -
Rifampin transport via diffusion (extracellular to periplasm) | Rifampin [extracellular space] ⇌ Rifampin [periplasm] | several | - | none (spontaneous) | -
Rifampin transport via TolC system | H+ [periplasm] + Rifampin [periplasm] → H+ [cytosol] + Rifampin [extracellular space] | several | - | YP_107438.1 and YP_107439.1 and YP_111296.1 | -